Riboflavin/FAD biosynthesis in Advenella kashmirensis WT001

Genome GCF_000219915.2 (Betaproteobacteria); 6 of 12 orthologous groups present.

- ribA, GTP cyclohydrolase II (COG0807; EC 3.5.4.25): TKWG_RS16295 (WP_014751895.1, 382 aa)
  GTP + 4 H2O = 2,5-diamino-6-hydroxy-4-(5-phosphoribosylamino)-pyrimidine + formate + 2 phosphate + 3 H(+)
- RibD1, Diaminohydroxyphosphoribosylaminopyrimidine deaminase (COG0117; EC 3.5.4.26): TKWG_RS05185 (WP_014749823.1, 378 aa)
  2,5-diamino-6-hydroxy-4-(5-phosphoribosylamino)-pyrimidine + H2O + H(+) = 5-amino-6-(5-phospho-D-ribosylamino)uracil + NH4(+)
- RibD2, 5-amino-6-(5-phosphoribosylamino)uracil reductase (COG1985; EC 1.1.1.193): TKWG_RS05185 (WP_014749823.1, 378 aa)
  5-amino-6-(5-phospho-D-ribitylamino)uracil + NADP(+) = 5-amino-6-(5-phospho-D-ribosylamino)uracil + NADPH + H(+)
- RibB, 3,4-dihydroxy-2-butanone 4-phosphate synthase (COG0108; EC 4.1.99.12): TKWG_RS16295 (WP_014751895.1, 382 aa)
  D-ribulose 5-phosphate = (2S)-2-hydroxy-3-oxobutyl phosphate + formate + H(+)
- RibE, 6,7-dimethyl-8-ribityllumazine synthase (COG0054; EC 2.5.1.78): TKWG_RS10620 (WP_014750838.1, 168 aa)
  (2S)-2-hydroxy-3-oxobutyl phosphate + 5-amino-6-(D-ribitylamino)uracil = 6,7-dimethyl-8-(1-D-ribityl)lumazine + phosphate + 2 H2O + H(+)
- RibF1, FAD synthase (COG0196; EC 2.7.7.2): TKWG_RS12110 (WP_041709471.1, 321 aa)
  FMN + ATP + H(+) = FAD + diphosphate
Not found in this genome: gch3 (COG2429), ArfB (COG1402), RibC (COG0307), RibCA (COG1731), RifK (COG1339), RibL (COG0615)
